Organism: Lutibacter profundi. Proteins placed by automatic annotation (unreviewed entries).

Sub-pathway: 3-deoxy-D-manno-octulosonate from D-ribulose 5-phosphate
Step 2 of 3: 3-deoxy-8-phosphooctulonate synthase (EC 2.5.1.55). Genes: Lupro_05255 (A0A0X8G5Z6)
  D-arabinose 5-phosphate + phosphoenolpyruvate + H2O = 3-deoxy-alpha-D-manno-2-octulosonate-8-phosphate + phosphate [RHEA:14053]

Pathway: 3-deoxy-D-manno-octulosonate biosynthesis (carbohydrate biosynthesis) in Lutibacter profundi.
